DNA replication in Lysinibacillus composti

Class: Genetic information processing. Proteins placed by automatic annotation (unreviewed entries).

Member: ribonucleoside-diphosphate reductase (EC 1.17.4.1). Genes: nrdE (EBB45_19720, A0A3N9U2S9), nrdF (EBB45_19725, A0A3N9U2U6)
  a 2'-deoxyribonucleoside 5'-diphosphate + [thioredoxin]-disulfide + H2O = a ribonucleoside 5'-diphosphate + [thioredoxin]-dithiol [RHEA:23252]
